Proline degradation in Sulfuricystis multivorans J5B

Genome GCF_003966565.1 (Betaproteobacteria); 1 of 2 orthologous groups present.

- AdhE, Succinate-semialdehyde dehydrogenase (COG1012; EC 1.2.1.16): EL335_RS12295 (WP_126447320.1, 488 aa)
  (1) succinate semialdehyde + NADP(+) + H2O = succinate + NADPH + 2 H(+). (2) succinate semialdehyde + NAD(+) + H2O = succinate + NADH + 2 H(+)
Not found in this genome: PutA (COG0506)
